Organism: Flagellimonas olearia. Proteins placed by automatic annotation (unreviewed entries).

Sub-pathway: 2-hydroxy-3-oxobutyl phosphate from D-ribulose 5-phosphate
Step 1 of 1: 3,4-dihydroxy-2-butanone-4-phosphate synthase (EC 4.1.99.12). Genes: ribB (DN53_00990, A0A444VPT2)
  D-ribulose 5-phosphate = (2S)-2-hydroxy-3-oxobutyl phosphate + formate + H(+) [RHEA:18457]

Sub-pathway: 5-amino-6-(D-ribitylamino)uracil from GTP
Step 2 of 4: diaminohydroxyphosphoribosylaminopyrimidine deaminase (EC 3.5.4.26); 5-amino-6-(5-phosphoribosylamino)uracil reductase (EC 1.1.1.193). Genes: DN53_01435 (A0A444VQE7)
  2,5-diamino-6-hydroxy-4-(5-phosphoribosylamino)-pyrimidine + H2O + H(+) = 5-amino-6-(5-phospho-D-ribosylamino)uracil + NH4(+) [RHEA:21868]
  5-amino-6-(5-phospho-D-ribitylamino)uracil + NADP(+) = 5-amino-6-(5-phospho-D-ribosylamino)uracil + NADPH + H(+) [RHEA:17845]

Sub-pathway: riboflavin from 2-hydroxy-3-oxobutyl phosphate and 5-amino-6-(D-ribitylamino)uracil
Step 1 of 2: 6,7-dimethyl-8-ribityllumazine synthase (EC 2.5.1.78). Genes: ribH (DN53_02900, A0A444VQU4)
  (2S)-2-hydroxy-3-oxobutyl phosphate + 5-amino-6-(D-ribitylamino)uracil = 6,7-dimethyl-8-(1-D-ribityl)lumazine + phosphate + 2 H2O + H(+) [RHEA:26152]

Pathway: riboflavin biosynthesis (cofactor biosynthesis) in Flagellimonas olearia.
